2592068.3 (emmamglass/ProbioticsAndWomensHealth): Arginine and proline metabolism
Organism: Tsukamurella conjunctivitidis
38 reactions and 52 genes.
The model file names no subsystems; reactions are grouped by the subsystem or pathway that their identifiers have in BiGG, VMH, KEGG or MetaCyc, so a group may be only a fragment of its pathway.
Gene identifiers with a prefix, such as vei:Veis_0353, appear to be sequence matches in KEGG and can belong to other species.

reaction | equation | compartment | EC | gene rule | PMID
4-Guanidinobutanamide amidohydrolase | 4-Guanidinobutanamide + H2O → 4-Guanidinobutanoate + NH3 | cytosol | 3.5.1.4 | vei:Veis_0353 or tsm:ASU32_02920 or sesp:BN6_53820 or lagg:B0E33_10030 or tsm:ASU32_15885 or tsm:ASU32_03705 | -
trans-L-3-Hydroxyproline hydro-lyase | trans-L-3-Hydroxyproline ⇌ 1-Pyrroline-2-carboxylate + H2O | cytosol | 4.2.1.77 | msx:AU14_10275 | -
cis-4-Hydroxy-D-proline:oxygen oxidoreductase (deaminating) | cis-4-Hydroxy-D-proline + O2 → 1-Pyrroline-4-hydroxy-2-carboxylate + H2O2 + H+ | cytosol | 1.4.3.3 | tsm:ASU32_19995 | -
HPROa | trans-4-Hydroxy-L-proline + NAD ⇌ 3-Hydroxy-L-1-pyrroline-5-carboxylate + NADH + 2 H+ | cytosol | 1.5.1.2 | tsm:ASU32_03380 or srw:TUE45_01401 | -
L-hydroxyproline dehydrogenase (NADP) | NADP + trans-4-Hydroxy-L-proline ⇌ NADPH + 2 H+ + 3-Hydroxy-L-1-pyrroline-5-carboxylate | cytosol | 1.5.1.2 | tsm:ASU32_03380 or srw:TUE45_01401 | -
L-erythro-4-Hydroxyglutamate:2-oxoglutarate aminotransferase | (2S,4R)-2-amino-4-hydroxypentanedioate + 2-Oxoglutarate ⇌ (2R)-2-hydroxy-4-oxopentanedioate + L-Glutamate | cytosol | 2.6.1.1, 2.6.1.23 | dch:SY84_02730 | -
Amino-Acid N-Acetyltransferase | Acetyl-CoA + L-Glutamate → N-Acetyl-L-glutamate + CoA + H+ | cytosol | 2.3.1.1 | celh:GXP71_02145 or tsm:ASU32_12995 or tsm:ASU32_05900 or kra:Krad_1137 or ams:AMIS_73660 or tsm:ASU32_21280 | -
2-N-acetyl-L-ornithine:L-glutamate N-acetyltransferase | N-Acetylornithine + L-Glutamate ⇌ Ornithine + N-Acetyl-L-glutamate | cytosol | 2.3.1.35 | tsm:ASU32_12995 | -
L-Ornithine Ammonia-Lyase (Cyclizing; L-Proline-Forming) | Ornithine → L-Proline + NH3 | cytosol | 4.3.1.12 | car:cauri_1343 | -
1-pyrroline-5-carboxylate reductase | NADP + L-Proline ⇌ 1-Pyrroline-5-carboxylate + NADPH + 2 H+ | cytosol | 1.5.1.2 | tsm:ASU32_03380 or srw:TUE45_01401 | -
1-pyrroline-5-carboxylate reductase | NAD + L-Proline ⇌ NADH + 2 H+ + 1-Pyrroline-5-carboxylate | cytosol | 1.5.1.2 | tsm:ASU32_03380 or srw:TUE45_01401 | -
Proline Racemase | L-Proline → D-Proline | cytosol | 5.1.1.4 | hdi:HDIA_0807 or apra:G3A50_21160 | -
D-Proline:oxygen oxidoreductase (deaminating) | D-Proline + O2 → H2O2 + 1-Pyrroline-2-carboxylate | cytosol | 1.4.3.3 | tsm:ASU32_19995 | -
Carbamoyl-phosphate:L-ornithine carbamoyltransferase | Ornithine + Carbamoylphosphate → Citrulline + Phosphate + H+ | cytosol | 2.1.3.3 | chro:CXB49_02380 or tsm:ASU32_12980 or acto:C3V41_07180 | -
ACETYLGLUTKIN-RXN | ATP + N-Acetyl-L-glutamate ⇌ n-acetylglutamyl-phosphate + ADP | cytosol | 2.7.2.8 | tsm:ASU32_12990 | -
N-Acetyl-G-Glutamyl-Phosphate Reductase, Irreversible, Mitochondrial | NADPH + H+ + n-acetylglutamyl-phosphate ⇌ NADP + Phosphate + 2-Acetamido-5-oxopentanoate | cytosol | 1.2.1.38 | tsm:ASU32_13000 | -
2-N-acetyl-L-ornithine:2-oxoglutarate 5-aminotransferase | 2-Oxoglutarate + N-Acetylornithine ⇌ 2-Acetamido-5-oxopentanoate + L-Glutamate | cytosol | 2.6.1.11 | tsm:ASU32_12985 | -
L-Glutamate 5-semialdehyde:NAD+ oxidoreductase | L-Glutamate5-semialdehyde + H2O + NAD ⇌ NADH + L-Glutamate + 2 H+ | cytosol | 1.2.1.88, 1.5.1.12 | tsm:ASU32_23995 | -
ATP-L-glutamate 5-phosphotransferase | ATP + L-Glutamate ⇌ ADP + L-Glutamyl 5-phosphate | cytosol | 2.7.2.11 | tsm:ASU32_08340 | -
Glutamate-5-Semialdehyde Dehydrogenase, Glyoxysome | L-Glutamyl 5-phosphate + NADPH + H+ → NADP + Phosphate + L-Glutamate5-semialdehyde | cytosol | 1.2.1.41 | tsm:ASU32_15750 | -
L-erythro-4-Hydroxyglutamate:NAD+ oxidoreductase | 4-Hydroxy-L-glutamate + NADH + 2 H+ ⇌ L-4-Hydroxyglutamatesemialdehyde + H2O + NAD | cytosol | 1.5.1.12, 1.5.99.8 | tsm:ASU32_23995 | -
1-Pyrroline-4-hydroxy-2-carboxylate aminohydrolase (decyclizing) | NH3 + 2,5-Dioxopentanoate → 1-Pyrroline-4-hydroxy-2-carboxylate + H2O + H+ | cytosol | 3.5.4.22 | dji:CH75_13735 | -
Creatinine iminohydrolase | Creatinine + H2O + H+ ⇌ N-Methylhydantoin + NH3 | cytosol | 3.5.4.1, 3.5.4.21 | sfa:Sfla_2548 | -
N-Methylimidazolidine-2,4-dione amidohydrolase (ATP-hydrolysing) | N-Methylhydantoin + 2 H2O + ATP → N-Carbamoylsarcosine + ADP + Phosphate + 2 H+ | cytosol | 3.5.2.14 | lne:FZC33_07170 or hadh:FRZ61_45640 | -
Creatinine amidohydrolase | Creatinine + H2O ⇌ Creatine | cytosol | 3.5.2.10 | tsm:ASU32_04100 | -
ARGDC | L-Arginine + H+ ⇌ CO2 + Agmatine | cytosol | 4.1.1.19 | tsm:ASU32_16755 | -
AGMATINE-DEIMINASE-RXN | Agmatine + H2O → N-Carbamoylputrescine + NH3 | cytosol | 3.5.3.12 | tsm:ASU32_00850 | -
N-Carbamoylputrescine amidohydrolase | N-Carbamoylputrescine + H2O + 2 H+ → CO2 + NH3 + Putrescine | cytosol | 3.5.1.53 | tsm:ASU32_00845 | -
Acetyl-Coa:Putrescine N-Acetyltransferase | Putrescine + Acetyl-CoA → N-Acetylputrescine + CoA + H+ | cytosol | 2.3.1.57 | tsm:ASU32_08265 or bcer:BCK_03385 or hdl:HALDL1_16270 | -
N-Acetylputrescine:oxygen | H2O + O2 + N-Acetylputrescine → NH3 + H2O2 + N4-Acetylaminobutanal | cytosol | 1.4.3.4 | mab:MAB_2659 | -
N4-Acetylaminobutanal:NAD+ oxidoreductase | N4-Acetylaminobutanal + H2O + NAD ⇌ 4-Acetamidobutanoate + NADH + 2 H+ | cytosol | 1.2.1.3 | tsm:ASU32_21110 or sld:T261_0279 or fal:FRAAL0200 or lne:FZC33_20195 | -
putrescine:pyruvate aminotransferase | Pyruvate + Putrescine ⇌ L-Alanine + 4-Aminobutanal | cytosol | 2.6.1.-, 2.6.1.113, 2.6.1.29 | tsm:ASU32_09785 | -
4-Aminobutyraldehyde:NAD+ oxidoreductase | 4-Aminobutanal + H2O + NADP ⇌ GABA + NADPH + 2 H+ | cytosol | 1.2.1.3 | tsm:ASU32_21110 or sld:T261_0279 or fal:FRAAL0200 or lne:FZC33_20195 | -
1-pyrroline dehydrogenase | H2O + NAD + 4-Aminobutanal ⇌ NADH + 2 H+ + GABA | cytosol | 1.2.1.-, 1.2.1.19, 1.2.1.3 | tsm:ASU32_21110 or sld:T261_0279 or fal:FRAAL0200 or lne:FZC33_20195 | -
Agmatinase | H2O + Agmatine → Urea + Putrescine | cytosol | 3.5.3.11 | tsm:ASU32_08050 | -
Urea:carbon-dioxide ligase (ADP-forming) | ATP + Urea + H2CO3 ⇌ ADP + Phosphate + H+ + Allophanate | cytosol | 6.3.4.6 | tsm:ASU32_08590 | -
Urea-1-carboxylate amidohydrolase | Allophanate + H2O + 3 H+ → 2 CO2 + 2 NH3 | cytosol | 3.5.1.54 | tsm:ASU32_08595 or acb:A1S_1269 or ndp:E2C04_14660 | -
rxn05124 | gamma-L-Glutamylputrescine + H2O + O2 → gamma-glutamyl-gamma-butyraldehyde + NH3 + H2O2 | cytosol | 1.4.3.-, 1.4.3.M3 | bac:BamMC406_5161 | -